Organism: Aquimonas voraii. Proteins placed by automatic annotation (unreviewed entries).

Member: phosphogluconate dehydratase (EC 4.2.1.12). Genes: edd (SAMN04488509_10349, A0A1G6VFR3)
  6-phospho-D-gluconate = 2-dehydro-3-deoxy-6-phospho-D-gluconate + H2O [RHEA:17277]

Pathway: Entner-Doudoroff pathway (carbohydrate metabolism) in Aquimonas voraii.
